A KEGG organism pathway
Organism: Mirounga angustirostris (Northern elephant seal) (Eukaryotes > Animals > Mammals > Carnivora)
Derived from the reference map by orthology, which does not show that the pathway is active here.
Only part of this genome's gene assignments is listed here.

Interactions and regulation (reference wiring, genes placed by orthology)
* HRAS activates BRAF/RAF1/ARAF.
* BRAF/RAF1/ARAF activates MAP2K1/MAP2K2 by phosphorylation.
* MAP2K1/MAP2K2 activates MAPK3/MAPK1 by phosphorylation.
* FGFR3 acts indirectly on HRAS/KRAS/NRAS.
* HRAS/KRAS/NRAS activates BRAF/RAF1/ARAF.
* RASSF1 has lost its interaction with HRAS/KRAS/NRAS.
* DAPK3/DAPK1 has lost its interaction with MAPK3/MAPK1.
* 123849362 [CDKN2A] has lost its interaction with MDM2.
* MDM2 inhibits TP53.
* CDKN1A has lost its interaction with the complex of CDK4 + CCND1.
* The complex of CDK4 + CCND1 phosphorylates RB1.
* 123849362 [CDKN2A] has lost its interaction with the complex of CDK4 + CCND1.
* E2F1/E2F2 dissociates from RB1.
* EGF activates ERBB2 and EGFR.

Genes
* MMP2 (123855460): matrix metalloproteinase-2 (gelatinase A) [K01398; EC 3.4.24.24]
* CDK4 (123843583): cyclin-dependent kinase 4 [K02089; EC 2.7.11.22]
* HRAS (123856809): GTPase HRas [K02833]
* EGF (123848320): epidermal growth factor [K04357]
* EGFR (123835739): epidermal growth factor receptor [K04361; EC 2.7.10.1]
* BRAF (123835238): B-Raf proto-oncogene serine/threonine-protein kinase [K04365; EC 2.7.11.1]
* RAF1 (123833543): RAF proto-oncogene serine/threonine-protein kinase [K04366; EC 2.7.11.1]
* MAP2K1 (123861074): mitogen-activated protein kinase kinase 1 [K04368; EC 2.7.12.2]
* MAP2K2 (123834235): mitogen-activated protein kinase kinase 2 [K04369; EC 2.7.12.2]
* MAPK3 (123844599): mitogen-activated protein kinase 1/3 [K04371; EC 2.7.11.24]
* MAPK1 (123852845): mitogen-activated protein kinase 1/3 [K04371; EC 2.7.11.24]
* MYC (123858719): Myc proto-oncogene protein [K04377]
* TP53 (123854560): tumor protein p53 [K04451]
* CCND1 (123856862): G1/S-specific cyclin-D1 [K04503]
* ERBB2 (123854035): receptor tyrosine-protein kinase erbB-2 [K05083; EC 2.7.10.1]
* FGFR3 (123848777): fibroblast growth factor receptor 3 [K05094; EC 2.7.10.1]
* VEGFA (123837760): vascular endothelial growth factor A [K05448]
* CDH1 (123855322): cadherin 1, type 1, E-cadherin [K05689]
* SRC (123851763): tyrosine-protein kinase Src [K05704; EC 2.7.10.2]
* RB1 (123839719): retinoblastoma-associated protein [K06618]
* 123849362: cyclin-dependent kinase inhibitor 2A [K06621]
* CDKN1A (123837689): cyclin-dependent kinase inhibitor 1A [K06625]
* MDM2 (123843523): E3 ubiquitin-protein ligase Mdm2 [K06643; EC 2.3.2.27]
* KRAS (123840607): GTPase KRas [K07827]
* NRAS (123859231): GTPase NRas [K07828]
* HBEGF (123857158): heparin-binding EGF-like growth factor [K08523]
* DAPK3 (123834240): death-associated protein kinase [K08803; EC 2.7.11.1]
* DAPK1 (123850247): death-associated protein kinase [K08803; EC 2.7.11.1]
* ARAF (123846017): A-Raf proto-oncogene serine/threonine-protein kinase [K08845; EC 2.7.11.1]
* E2F2 (123859973): transcription factor E2F2 [K09389]
* RASSF1 (123833769): Ras association domain-containing protein 1 [K09850]
* CXCL8 (123847611): interleukin 8 [K10030]
* THBS1 (123861355): thrombospondin 1 [K16857]
* E2F1 (123852098): transcription factor E2F1 [K17454]

Name of this pathway: Bladder cancer - Mirounga angustirostris (Northern elephant seal)
KEGG pathway mano05219
Class: Human Diseases > Cancer: specific types
